EMBL GEMs Sphingomonas mali NBRC 15500: Aromatic Compounds Degradation, Toluene Pathway
Organism: Sphingomonas mali NBRC 15500
11 reactions and 5 genes.
The model file names no subsystems; reactions are grouped by the subsystem or pathway that their identifiers have in BiGG, VMH, KEGG or MetaCyc, so a group may be only a fragment of its pathway.

- O2 + Catechol → 2-Hydroxymuconate semialdehyde in the cytosol. Catechol 2 3 dioxygenase (EC 1.13.11.2), encoded by WP_066817792.1.
- H2O + 2-Hydroxymuconate semialdehyde → Formate + 2 H+ + 2-Oxopent-4-enoate in the cytosol. 2 hydroxymuconic semi aldehyde (EC 3.7.1.9), encoded by WP_066817029.1.
- H+ + NADH + O2 + P-methyltoluene → H2O + NAD+ + 4-methylbenzyl alcohol in the cytosol. Toluene monooxygenase  pWW0 (EC 1.14.13.-), no gene assigned.
- NAD+ + 4-methylbenzyl alcohol → H+ + NADH + P-methylbenzaldehyde in the cytosol. Benzyl alcohol dehydrogenase (EC 1.1.1.90), encoded by WP_066818833.1.
- H2O + NAD+ + P-methylbenzaldehyde → 2 H+ + NADH + P-toluate in the cytosol. Benzaldehyde dehydrogenase (EC 1.2.1.28, 1.2.1.3, 1.2.1.7), encoded by WP_066817769.1.
- H+ + NADH + O2 + P-toluate → NAD+ + Cis-1,2-Dihydroxy-4-methylcyclohexa-3,5-diene-1-carboxylate in the cytosol. Benzoate 1 2 dioxygenase (EC 1.14.12.-), no gene assigned.
- NAD+ + Cis-1,2-Dihydroxy-4-methylcyclohexa-3,5-diene-1-carboxylate → CO2 + NADH + 4-Methylcatechol in the cytosol. 1 2 dihydrodihydroxybenzoate dehydrogenase (EC 1.3.1.67), no gene assigned.
- O2 + 4-Methylcatechol → H+ + 2-Hydroxy-5-methyl-cis,cis-muconic semialdehyde in the cytosol. Catechol 2 3 dioxygenase (EC 1.13.11.2), encoded by WP_066817792.1.
- H2O + 2-Hydroxy-5-methyl-cis,cis-muconic semialdehyde → Formate + H+ + 2-Hydroxy-cis-hex-2,4-dienoate in the cytosol. 2 hydroxymuconic semi aldehyde  p xylene (EC 3.7.1.9), encoded by WP_066817029.1.
- H2O + 2-Hydroxy-cis-hex-2,4-dienoate → 4-Hydroxy-2-oxohexanoic acid in the cytosol. 2 oxopent 4 enoate hydratase p xylene (EC 4.2.1.132), no gene assigned.
- 4-Hydroxy-2-oxohexanoic acid → Propanal + Pyruvate in the cytosol. 4-hydroxy-2-oxopentanoate aldolase(p-xylene) (EC 4.1.3.43), encoded by WP_066816985.1.